Organism: Paenibacillus sacheonensis. Proteins placed by automatic annotation (unreviewed entries).

Sub-pathway: UDP-N-acetyl-alpha-D-glucosamine from N-acetyl-alpha-D-glucosamine 1-phosphate
Step 1 of 1: UDP-N-acetylglucosamine diphosphorylase (EC 2.7.7.23); glucosamine-1-phosphate N-acetyltransferase (EC 2.3.1.157). Genes: glmU (GT003_30580, A0A7X4YVK3)
  N-acetyl-alpha-D-glucosamine 1-phosphate + UTP + H(+) = UDP-N-acetyl-alpha-D-glucosamine + diphosphate [RHEA:13509]
  alpha-D-glucosamine 1-phosphate + acetyl-CoA = N-acetyl-alpha-D-glucosamine 1-phosphate + CoA + H(+) [RHEA:13725]

Pathway: UDP-N-acetyl-alpha-D-glucosamine biosynthesis (nucleotide-sugar biosynthesis) in Paenibacillus sacheonensis.
